Organism: Calamus simplicifolius
Source: MapMan bin assignment (PLAZA 5.0)

MRNA enzyme (4):
CALSI_Maker00006462, CALSI_Maker00021479, CALSI_Maker00008348, CALSI_Maker00031116

MRNA cap methyltransferase (1):
CALSI_Maker00009151

CBP80-CBP20 mRNA Cap-Binding complex (4):
CALSI_Maker00000571, CALSI_Maker00013672, CALSI_Maker00018651, CALSI_Maker00032689

MapMan bin: RNA processing > RNA 5'-end capping
Identifier: 16.1
Parent bin: RNA processing
Child terms with annotated genes: RNA processing > RNA 5'-end capping > mRNA capping enzyme (4); RNA processing > RNA 5'-end capping > mRNA cap methyltransferase (1); RNA processing > RNA 5'-end capping > CBP80-CBP20 mRNA Cap-Binding complex (CBC) (4)
